Shigella flexneri G1663
=======================

Carbohydrate-active enzymes of this genome, by CAZy family (locus or protein name [GenBank protein]).
Taxonomy ID: 1435046
Lineage: cellular organisms; Bacteria; Pseudomonadati; Pseudomonadota; Gammaproteobacteria; Enterobacterales; Enterobacteriaceae; Shigella; Shigella flexneri
Glycoside Hydrolases (GH) in 45 proteins; GlycosylTransferases (GT) in 35 proteins; Carbohydrate Esterases (CE) in 4 proteins; Carbohydrate-Binding Modules (CBM) in 8 proteins

GH1
  SF2A_15865 [AKK55395.1]
  SF2A_20160 [AKK56152.1]
  SF2A_20175 (fragment) [AKK56153.1]
GH2
  SF2A_08935 (fragment) [AKK54201.1]
  SF2A_17040 (EbgA) [AKK55592.1]
GH3
  SF2A_06035 [AKK53702.1]
  SF2A_12145 [AKK54736.1]
GH4
  SF2A_20420 (fragment) [AKK56196.1]
  SF2A_22265 [AKK56504.1]
  SF2A_20415 (fragment) [AKK56912.1]
  SF2A_20410 (fragment) [AKK56195.1]
  SF2A_08110 [AKK54061.1]
GH8
  SF2A_19285 [AKK56001.1]
GH13
  SF2A_23060 [AKK56644.1]
  SF2A_19555 (MalS) [AKK56048.1]
  SF2A_07145 (fragment) [AKK53904.1]
  SF2A_07130 (fragment) [AKK53902.1]
  SF2A_10745 [AKK54508.1]
GH23
  SF2A_24755 [AKK57067.1]
  SF2A_01145 [AKK52831.1]
  SF2A_14320 [AKK55126.1]
  SF2A_23990 [AKK56802.1]
  SF2A_16230 (MltC) [AKK55457.1]
  SF2A_06475 (EmtA) [AKK53778.1]
GH23+CBM50+CBM50
  SF2A_01025 (MltD) [AKK52812.1]
GH24
  SF2A_03690 [AKK53278.1]
GH31
  SF2A_19950 [AKK56121.1]
  SF2A_21375 [AKK56356.1]
GH32
  SF2A_13265 [AKK54939.1]
GH37
  SF2A_19220 (TreF) [AKK55989.1]
  SF2A_06535 (TreA) [AKK53787.1]
GH38
  SF2A_03000 [AKK53163.1]
GH63
  SF2A_17060 [AKK55595.1]
GH65
  SF2A_07190 [AKK53912.1]
GH73
  SF2A_05900 (FlgJ) [AKK53678.1]
  SF2A_19550 [AKK56047.1]
GH77
  SF2A_18685 (MalQ) [AKK55891.1]
GH102
  SF2A_15515 (MltA) [AKK55331.1]
GH103
  SF2A_14960 [AKK55232.1]
GH186
  SF2A_05655 (MdoG) [AKK53635.1]
  SF2A_09680 (MdoD) [AKK54329.1]
GHnc
  SF2A_05980 [AKK53692.1]
GT2
  SF2A_19740 (fragment) [AKK56082.1]
  SF2A_11535 [AKK54629.1]
  SF2A_05660 [AKK53636.1]
  SF2A_01580 [AKK52908.1]
  SF2A_11530 [AKK54628.1]
  SF2A_12755 [AKK54845.1]
GT4
  SF2A_11610 [AKK54643.1]
  SF2A_19790 [AKK56091.1]
  SF2A_25255 [AKK57149.1]
  SF2A_19815 [AKK56096.1]
  SF2A_11575 [AKK54637.1]
GT5
  SF2A_18750 (GlgA) [AKK55903.1]
GT8
  SF2A_19805 [AKK56094.1]
  SF2A_19795 [AKK56092.1]
GT9
  SF2A_19820 [AKK56097.1]
  SF2A_19775 [AKK56088.1]
  SF2A_19780 [AKK56089.1]
GT19
  SF2A_00870 (LpxB) [AKK52788.1]
GT20
  SF2A_10590 (fragment) [AKK54482.1]
GT26
  SF2A_20910 [AKK56281.1]
GT28
  SF2A_00445 (MurG) [AKK52705.1]
GT30
  SF2A_19835 [AKK56098.1]
GT35
  SF2A_18690 [AKK55892.1]
  SF2A_18745 [AKK55902.1]
GT51
  SF2A_18560 (MrcA) [AKK55867.1]
  SF2A_00715 (MrcB) [AKK52758.1]
  SF2A_14125 (fragment) [AKK55089.1]
GT56
  SF2A_20900 [AKK56279.1]
GT83
  SF2A_12770 (ArnT) [AKK54848.1]
GT119
  SF2A_03450 [AKK53238.1]
  SF2A_00440 [AKK52704.1]
GT120
  SF2A_20905 [AKK56280.1]
GT121
  SF2A_19785 [AKK56090.1]
GT126
  SF2A_11525 [AKK54627.1]
GTnc
  SF2A_11645 [AKK54650.1]
CE8
  SF2A_04745 [AKK53474.1]
CE9
  SF2A_17345 (fragment) [AKK55645.1]
  SF2A_03255 (NagA) [AKK53208.1]
CE11
  SF2A_00475 (LpxC) [AKK52711.1]
CBM34+GH13
  SF2A_01750 [AKK52939.1]
CBM48+GH13
  SF2A_18765 [AKK55906.1]
  SF2A_18760 [AKK55905.1]
CBM50
  SF2A_15745 [AKK55372.1]
  SF2A_14785 [AKK55203.1]
  SF2A_15185 (NlpD) [AKK55271.1]
  SF2A_10140 [AKK54404.1]